Pathway: Sulfur relay system - Paenarthrobacter aurescens
KEGG pathway aau04122
Organism: Paenarthrobacter aurescens (Prokaryotes > Bacteria > Actinomycetota > Paenarthrobacter)
Derived from the reference map by orthology, which does not show that the pathway is active here.
Class: Genetic Information Processing > Folding, sorting and degradation

Interactions and regulation (reference wiring, genes placed by orthology):
* AAur_2531 [iscS]/AAur_1325 [iscS]/AAur_2712 [iscS] activates sseA/AAur_0822 [TST]/AAur_2626 [TST].
* AAur_4051 [moaD]/AAur_1573 [moaD] binds thiF.
* AAur_4051 [moaD]/AAur_1573 [moaD] activates moaE.
* AAur_2531 [iscS]/AAur_1325 [iscS]/AAur_2712 [iscS] activates thiF.

Genes:
* AAur_2531: putative cysteine desulfurase [K04487; EC 2.8.1.7]
* AAur_1325: aminotransferase, class V protein [K04487; EC 2.8.1.7]
* AAur_2712: putative aminotransferase, class V protein [K04487; EC 2.8.1.7]
* AAur_0822: putative thiosulfate sulfurtransferase [K01011; EC 2.8.1.1, 2.8.1.2]
* sseA (AAur_1807): thiosulfate sulfurtransferase [K01011; EC 2.8.1.1, 2.8.1.2]
* AAur_2626: putative thiosulfate sulfurtransferase (sseB) [K01011; EC 2.8.1.1, 2.8.1.2]
* trmU (AAur_2710): tRNA (5-methylaminomethyl-2-thiouridylate)-methyltransferase [K00566; EC 2.8.1.13]
* moaE (AAur_1581): molybdopterin converting factor, subunit 2 [K03635; EC 2.8.1.12]
* moaA (AAur_1574): molybdopterin cofactor synthesis protein A [K03639; EC 4.1.99.22]
* AAur_4051: ThiS family protein [K03636]
* AAur_1573: putative molybdopterin cofactor synthesis protein moaD [K03636]
* thiF (AAur_2757): thiazole biosynthesis adenylyltransferase ThiF [K21147; EC 2.7.7.80, 2.7.7.-, 2.8.1.11, 2.8.1.-]
* moaC (AAur_1579): molybdenum cofactor biosynthesis protein C [K03637; EC 4.6.1.17]
* thiS (AAur_2763): thiamine biosynthesis protein ThiS [K03154]
